# Cellular respiration > tricarboxylic acid cycle > succinyl-CoA ligase heterodimer > subunit alpha

Organism: Beta vulgaris subsp. vulgaris
Source: MapMan bin assignment (MapMan store resource 534)

Genes assigned to this bin (1):
- bv9_202840_wcxq

Identifier: 2.3.5.1
Parent bin: Cellular respiration > tricarboxylic acid cycle > succinyl-CoA ligase heterodimer
